Organism: Elaeis guineensis. Proteins placed by automatic annotation (unreviewed entries).

Other members. Genes: H6TNM4, LOC105032254 (A0A6I9Q819), LOC105034628 (A0A6I9QEL7), LOC105035085 (A0A6I9QGH5), LOC105036578 (A0A6I9QJN9), LOC105038864 (A0A6I9QTH7), LOC105041065 (A0A6I9QXN7), LOC105043225 (A0A6I9R1N9), LOC105042660 (A0A6I9R5W3), LOC105046054 (A0A6I9R9N3), LOC105046632 (A0A6I9RBG7), LOC105044885 (A0A6I9RCS1), LOC105047458 (A0A6I9REH3), LOC105052229 (A0A6I9RRL7), LOC105052351 (A0A6I9RS13), LOC105052695 (A0A6I9RU37), LOC105055990 (A0A6I9S258), LOC105056063 (A0A6I9S2C8), LOC105053426 (A0A6I9S3R3), LOC105058120 (A0A6I9S8E7), LOC105055222 (A0A6I9S8S8), LOC105058323 (A0A6I9S981), LOC105056575 (A0A6I9SCG1), LOC105060330 (A0A6I9SEC1), LOC105060491 (A0A6I9SES1), LOC105058034 (A0A6I9SGD3), LOC105042659 (A0A6J0PHD6)

Pathway: pectin biosynthesis (glycan metabolism) in Elaeis guineensis.
